One subsystem of EMBL GEMs Haloglycomyces albus DSM 45210, a genome-scale metabolic model of Haloglycomyces albus DSM 45210: 6 reactions and 3 genes.
The model file names no subsystems; reactions are grouped by the subsystem or pathway that their identifiers have in BiGG, VMH, KEGG or MetaCyc, so a group may be only a fragment of its pathway.

1. Lysine oxygenase, EC 1.13.12.2
   L-Lysine + O2 → CO2 + H+ + H2O + 5-Aminopentanamide  (cytosol)

2. APENTAMAH, EC 3.5.1.30
   H2O + 5-Aminopentanamide → 5-Aminopentanoate + Ammonia  (cytosol)

3. 5-aminopentanoate:2-oxoglutarate aminotransferase, EC 2.6.1.48
   2-Oxoglutarate + 5-Aminopentanoate ⇌ L-Glutamate + 5-Oxopentanoate  (cytosol)
   Genes: WP_025272511.1

4. Glutarate-semialdehyde:NAD+ oxidoreductase, EC 1.2.1.20
   H2O + NAD+ + 5-Oxopentanoate → 2 H+ + NADH + Glutarate  (cytosol)
   Genes: WP_025272512.1 or WP_025274312.1

5. Glutaryl-CoA synthetase, EC 6.2.1.6
   ATP + CoA + Glutarate → ADP + Phosphate + Glutaryl-CoA  (cytosol)

6. Glutaryl-CoA dehydrogenase (citosol), EC 1.3.99.7
   FAD + H+ + Glutaryl-CoA → Crotonoyl-CoA + CO2 + FADH2  (cytosol)

Subsystem: Lysine metabolism